Organism: Ostreococcus lucimarinus
Source: MapMan bin assignment (Mercator4 X4, Ensembl Plants 39)

NUP155 scaffold nucleoporin (1):
OSTLU_17095

MapMan bin: Protein translocation > nucleus > nucleocytoplasmic transport > nuclear pore complex (NPC) > inner ring
Identifier: 23.5.1.1.2
Parent bin: Protein translocation > nucleus > nucleocytoplasmic transport > nuclear pore complex (NPC)
Child terms with annotated genes: Protein translocation > nucleus > nucleocytoplasmic transport > nuclear pore complex (NPC) > inner ring > NUP155 scaffold nucleoporin (1)
